Steroid biosynthesis in Lachancea fermentati
Subsystem of ecModel_batch_curated (Yeast-Species-GEMs, ec_Lachancea_fermentati_GEM), a genome-scale metabolic model of Lachancea fermentati. It holds 131 reactions and 21 genes.

1. C-4 methyl sterol oxidase, EC 1.14.13.72
   4alpha-methylzymosterol + H+ + NADPH + oxygen => H2O + NADP(+) + zymosterol intermediate 1a  (cytoplasm)
   Genes: A0A1G4MD21_LACFM

2. C-3 sterol dehydrogenase, EC 1.1.1.170
   NADP(+) + zymosterol intermediate 1c => CO2 + H+ + NADPH + zymosterol intermediate 2  (cytoplasm)
   Genes: A0A1G4MB12_LACFM

3. C-4 methyl sterol oxidase, EC 1.14.13.72
   H+ + NADPH + oxygen + zymosterol intermediate 1a => 2 H2O + NADP(+) + zymosterol intermediate 1b  (cytoplasm)
   Genes: A0A1G4MD21_LACFM

4. C-4 methyl sterol oxidase, EC 1.14.13.72
   H+ + NADPH + oxygen + zymosterol intermediate 1b => H2O + NADP(+) + zymosterol intermediate 1c  (cytoplasm)
   Genes: A0A1G4MD21_LACFM

5. C-s24 sterol reductase, EC 1.3.1.71
   ergosta-5,7,22,24(28)-tetraen-3beta-ol + H+ + NADPH => ergosterol + NADP(+)  (endoplasmic reticulum)
   Genes: A0A1G4MB90_LACFM

6. squalene epoxidase (NAD), EC 1.14.14.17
   H+ + NADH + oxygen + squalene => (S)-2,3-epoxysqualene + H2O + NAD  (endoplasmic reticulum)
   Genes: A0A1G4M7C7_LACFM

7. squalene epoxidase (NADP), EC 1.14.14.17
   H+ + NADPH + oxygen + squalene => (S)-2,3-epoxysqualene + H2O + NADP(+)  (endoplasmic reticulum)
   Genes: A0A1G4M7C7_LACFM

8. squalene synthase, EC 2.5.1.21
   2 farnesyl diphosphate + H+ + NADPH => 2 diphosphate + NADP(+) + squalene  (cytoplasm)
   Genes: A0A1G4MH81_LACFM

9. diacylglycerol acyltransferase (1-16:0, 2-16:1, 3-16:0), ER membrane, EC 2.3.1.20, 2.3.1.22, 2.3.1.26
   palmitoyl-CoA + diglyceride (1-16:0, 2-16:1) => CoA + triglyceride (1-16:0, 2-16:1, 3-16:0)  (endoplasmic reticulum membrane)
   Genes: A0A1G4M8Z6_LACFM

10. diacylglycerol acyltransferase (1-16:0, 2-18:1, 3-16:0), ER membrane, EC 2.3.1.20, 2.3.1.22, 2.3.1.26
   palmitoyl-CoA + diglyceride (1-16:0, 2-18:1) => CoA + triglyceride (1-16:0, 2-18:1, 3-16:0)  (endoplasmic reticulum membrane)
   Genes: A0A1G4M8Z6_LACFM

11. diacylglycerol acyltransferase (1-16:1, 2-16:1, 3-16:0), ER membrane, EC 2.3.1.20, 2.3.1.22, 2.3.1.26
   palmitoyl-CoA + diglyceride (1-16:1, 2-16:1) => CoA + triglyceride (1-16:1, 2-16:1, 3-16:0)  (endoplasmic reticulum membrane)
   Genes: A0A1G4M8Z6_LACFM

12. diacylglycerol acyltransferase (1-16:1, 2-18:1, 3-16:0), ER membrane, EC 2.3.1.20, 2.3.1.22, 2.3.1.26
   palmitoyl-CoA + diglyceride (1-16:1, 2-18:1) => CoA + triglyceride (1-16:1, 2-18:1, 3-16:0)  (endoplasmic reticulum membrane)
   Genes: A0A1G4M8Z6_LACFM

13. diacylglycerol acyltransferase (1-18:0, 2-16:1, 3-16:0), ER membrane, EC 2.3.1.20, 2.3.1.22, 2.3.1.26
   palmitoyl-CoA + diglyceride (1-18:0, 2-16:1) => CoA + triglyceride (1-18:0, 2-16:1, 3-16:0)  (endoplasmic reticulum membrane)
   Genes: A0A1G4M8Z6_LACFM

14. diacylglycerol acyltransferase (1-18:0, 2-18:1, 3-16:0), ER membrane, EC 2.3.1.20, 2.3.1.22, 2.3.1.26
   palmitoyl-CoA + diglyceride (1-18:0, 2-18:1) => CoA + triglyceride (1-18:0, 2-18:1, 3-16:0)  (endoplasmic reticulum membrane)
   Genes: A0A1G4M8Z6_LACFM

15. diacylglycerol acyltransferase (1-18:1, 2-16:1, 3-16:0), ER membrane, EC 2.3.1.20, 2.3.1.22, 2.3.1.26
   palmitoyl-CoA + diglyceride (1-18:1, 2-16:1) => CoA + triglyceride (1-18:1, 2-16:1, 3-16:0)  (endoplasmic reticulum membrane)
   Genes: A0A1G4M8Z6_LACFM

16. diacylglycerol acyltransferase (1-18:1, 2-18:1, 3-16:0), ER membrane, EC 2.3.1.20, 2.3.1.22, 2.3.1.26
   palmitoyl-CoA + diglyceride (1-18:1, 2-18:1) => CoA + triglyceride (1-18:1, 2-18:1, 3-16:0)  (endoplasmic reticulum membrane)
   Genes: A0A1G4M8Z6_LACFM

17. diacylglycerol acyltransferase (1-16:0, 2-16:1, 3-18:0), ER membrane, EC 2.3.1.20, 2.3.1.22, 2.3.1.26
   stearoyl-CoA + diglyceride (1-16:0, 2-16:1) => CoA + triglyceride (1-16:0, 2-16:1, 3-18:0)  (endoplasmic reticulum membrane)
   Genes: A0A1G4M8Z6_LACFM

18. diacylglycerol acyltransferase (1-16:0, 2-18:1, 3-18:0), ER membrane, EC 2.3.1.20, 2.3.1.22, 2.3.1.26
   stearoyl-CoA + diglyceride (1-16:0, 2-18:1) => CoA + triglyceride (1-16:0, 2-18:1, 3-18:0)  (endoplasmic reticulum membrane)
   Genes: A0A1G4M8Z6_LACFM

19. diacylglycerol acyltransferase (1-16:1, 2-16:1, 3-18:0), ER membrane, EC 2.3.1.20, 2.3.1.22, 2.3.1.26
   stearoyl-CoA + diglyceride (1-16:1, 2-16:1) => CoA + triglyceride (1-16:1, 2-16:1, 3-18:0)  (endoplasmic reticulum membrane)
   Genes: A0A1G4M8Z6_LACFM

20. diacylglycerol acyltransferase (1-16:1, 2-18:1, 3-18:0), ER membrane, EC 2.3.1.20, 2.3.1.22, 2.3.1.26
   stearoyl-CoA + diglyceride (1-16:1, 2-18:1) => CoA + triglyceride (1-16:1, 2-18:1, 3-18:0)  (endoplasmic reticulum membrane)
   Genes: A0A1G4M8Z6_LACFM

21. diacylglycerol acyltransferase (1-18:0, 2-16:1, 3-18:0), ER membrane, EC 2.3.1.20, 2.3.1.22, 2.3.1.26
   stearoyl-CoA + diglyceride (1-18:0, 2-16:1) => CoA + triglyceride (1-18:0, 2-16:1, 3-18:0)  (endoplasmic reticulum membrane)
   Genes: A0A1G4M8Z6_LACFM

22. diacylglycerol acyltransferase (1-18:0, 2-18:1, 3-18:0), ER membrane, EC 2.3.1.20, 2.3.1.22, 2.3.1.26
   stearoyl-CoA + diglyceride (1-18:0, 2-18:1) => CoA + triglyceride (1-18:0, 2-18:1, 3-18:0)  (endoplasmic reticulum membrane)
   Genes: A0A1G4M8Z6_LACFM

23. diacylglycerol acyltransferase (1-18:1, 2-16:1, 3-18:0), ER membrane, EC 2.3.1.20, 2.3.1.22, 2.3.1.26
   stearoyl-CoA + diglyceride (1-18:1, 2-16:1) => CoA + triglyceride (1-18:1, 2-16:1, 3-18:0)  (endoplasmic reticulum membrane)
   Genes: A0A1G4M8Z6_LACFM

24. diacylglycerol acyltransferase (1-18:1, 2-18:1, 3-18:0), ER membrane, EC 2.3.1.20, 2.3.1.22, 2.3.1.26
   stearoyl-CoA + diglyceride (1-18:1, 2-18:1) => CoA + triglyceride (1-18:1, 2-18:1, 3-18:0)  (endoplasmic reticulum membrane)
   Genes: A0A1G4M8Z6_LACFM

25. ergosteryl ester hydrolase (16:1), lipid particle, EC 3.1.1.13
   ergosteryl palmitoleate + H2O => ergosterol + H+ + palmitoleate  (lipid particle)
   Genes: A0A1G4M9E3_LACFM or A0A1G4MA46_LACFM

26. ergosteryl ester hydrolase (18:1), lipid particle, EC 3.1.1.13
   H2O + ergosteryl oleate => ergosterol + H+ + oleate  (lipid particle)
   Genes: A0A1G4M9E3_LACFM or A0A1G4MA46_LACFM

27. TAG lipase (1-16:0, 2-16:1, 3-16:0), lipid particle, EC 3.1.1.-, 3.1.1.3
   triglyceride (1-16:0, 2-16:1, 3-16:0) + H2O => H+ + palmitate + diglyceride (1-16:0, 2-16:1)  (lipid particle)
   Genes: A0A1G4MIK0_LACFM or A0A1G4MEB2_LACFM or A0A1G4MDV1_LACFM or A0A1G4M917_LACFM

28. TAG lipase (1-16:0, 2-16:1, 3-16:1), lipid particle, EC 3.1.1.-, 3.1.1.3
   triglyceride (1-16:0, 2-16:1, 3-16:1) + H2O => H+ + palmitoleate + diglyceride (1-16:0, 2-16:1)  (lipid particle)
   Genes: A0A1G4MIK0_LACFM or A0A1G4MEB2_LACFM or A0A1G4MDV1_LACFM

29. TAG lipase (1-16:0, 2-16:1, 3-18:0), lipid particle, EC 3.1.1.-, 3.1.1.3
   triglyceride (1-16:0, 2-16:1, 3-18:0) + H2O => H+ + stearate + diglyceride (1-16:0, 2-16:1)  (lipid particle)
   Genes: A0A1G4MIK0_LACFM or A0A1G4MEB2_LACFM or A0A1G4MDV1_LACFM

30. TAG lipase (1-16:0, 2-16:1, 3-18:1), lipid particle, EC 3.1.1.-, 3.1.1.3
   triglyceride (1-16:0, 2-16:1, 3-18:1) + H2O => H+ + oleate + diglyceride (1-16:0, 2-16:1)  (lipid particle)
   Genes: A0A1G4MIK0_LACFM or A0A1G4MEB2_LACFM or A0A1G4MDV1_LACFM

31. TAG lipase (1-16:1, 2-16:1, 3-16:0), lipid particle, EC 3.1.1.-, 3.1.1.3
   triglyceride (1-16:1, 2-16:1, 3-16:0) + H2O => H+ + palmitate + diglyceride (1-16:1, 2-16:1)  (lipid particle)
   Genes: A0A1G4MIK0_LACFM or A0A1G4MEB2_LACFM or A0A1G4MDV1_LACFM

32. TAG lipase (1-16:1, 2-16:1, 3-16:1), lipid particle, EC 3.1.1.-, 3.1.1.3
   triglyceride (1-16:1, 2-16:1, 3-16:1) + H2O => H+ + palmitoleate + diglyceride (1-16:1, 2-16:1)  (lipid particle)
   Genes: A0A1G4MIK0_LACFM or A0A1G4MEB2_LACFM or A0A1G4MDV1_LACFM

33. TAG lipase (1-16:1, 2-16:1, 3-18:0), lipid particle, EC 3.1.1.-, 3.1.1.3
   triglyceride (1-16:1, 2-16:1, 3-18:0) + H2O => H+ + stearate + diglyceride (1-16:1, 2-16:1)  (lipid particle)
   Genes: A0A1G4MIK0_LACFM or A0A1G4MEB2_LACFM or A0A1G4MDV1_LACFM

34. TAG lipase (1-16:1, 2-16:1, 3-18:1), lipid particle, EC 3.1.1.-, 3.1.1.3
   triglyceride (1-16:1, 2-16:1, 3-18:1) + H2O => H+ + oleate + diglyceride (1-16:1, 2-16:1)  (lipid particle)
   Genes: A0A1G4MIK0_LACFM or A0A1G4MEB2_LACFM or A0A1G4MDV1_LACFM

35. TAG lipase (1-18:0, 2-16:1, 3-16:0), lipid particle, EC 3.1.1.-, 3.1.1.3
   triglyceride (1-18:0, 2-16:1, 3-16:0) + H2O => H+ + palmitate + diglyceride (1-18:0, 2-16:1)  (lipid particle)
   Genes: A0A1G4MIK0_LACFM or A0A1G4MEB2_LACFM or A0A1G4MDV1_LACFM

36. TAG lipase (1-18:0, 2-16:1, 3-16:1), lipid particle, EC 3.1.1.-, 3.1.1.3
   triglyceride (1-18:0, 2-16:1, 3-16:1) + H2O => H+ + palmitoleate + diglyceride (1-18:0, 2-16:1)  (lipid particle)
   Genes: A0A1G4MIK0_LACFM or A0A1G4MEB2_LACFM or A0A1G4MDV1_LACFM

37. TAG lipase (1-18:0, 2-16:1, 3-18:0), lipid particle, EC 3.1.1.-, 3.1.1.3
   triglyceride (1-18:0, 2-16:1, 3-18:0) + H2O => H+ + stearate + diglyceride (1-18:0, 2-16:1)  (lipid particle)
   Genes: A0A1G4MIK0_LACFM or A0A1G4MEB2_LACFM or A0A1G4MDV1_LACFM

38. TAG lipase (1-18:0, 2-16:1, 3-18:1), lipid particle, EC 3.1.1.-, 3.1.1.3
   triglyceride (1-18:0, 2-16:1, 3-18:1) + H2O => H+ + oleate + diglyceride (1-18:0, 2-16:1)  (lipid particle)
   Genes: A0A1G4MIK0_LACFM or A0A1G4MEB2_LACFM or A0A1G4MDV1_LACFM

39. TAG lipase (1-18:1, 2-16:1, 3-16:0), lipid particle, EC 3.1.1.-, 3.1.1.3
   triglyceride (1-18:1, 2-16:1, 3-16:0) + H2O => H+ + palmitate + diglyceride (1-18:1, 2-16:1)  (lipid particle)
   Genes: A0A1G4MIK0_LACFM or A0A1G4MEB2_LACFM or A0A1G4MDV1_LACFM

40. TAG lipase (1-18:1, 2-16:1, 3-16:1), lipid particle, EC 3.1.1.-, 3.1.1.3
   triglyceride (1-18:1, 2-16:1, 3-16:1) + H2O => H+ + palmitoleate + diglyceride (1-18:1, 2-16:1)  (lipid particle)
   Genes: A0A1G4MIK0_LACFM or A0A1G4MEB2_LACFM or A0A1G4MDV1_LACFM

41. TAG lipase (1-18:1, 2-16:1, 3-18:0), lipid particle, EC 3.1.1.-, 3.1.1.3
   triglyceride (1-18:1, 2-16:1, 3-18:0) + H2O => H+ + stearate + diglyceride (1-18:1, 2-16:1)  (lipid particle)
   Genes: A0A1G4MIK0_LACFM or A0A1G4MEB2_LACFM or A0A1G4MDV1_LACFM

42. TAG lipase (1-18:1, 2-16:1, 3-18:1), lipid particle, EC 3.1.1.-, 3.1.1.3
   triglyceride (1-18:1, 2-16:1, 3-18:1) + H2O => H+ + oleate + diglyceride (1-18:1, 2-16:1)  (lipid particle)
   Genes: A0A1G4MIK0_LACFM or A0A1G4MEB2_LACFM or A0A1G4MDV1_LACFM

43. TAG lipase (1-16:0, 2-18:1, 3-16:0), lipid particle, EC 3.1.1.-, 3.1.1.3
   triglyceride (1-16:0, 2-18:1, 3-16:0) + H2O => H+ + palmitate + diglyceride (1-16:0, 2-18:1)  (lipid particle)
   Genes: A0A1G4MIK0_LACFM or A0A1G4MEB2_LACFM or A0A1G4MDV1_LACFM

44. TAG lipase (1-16:0, 2-18:1, 3-16:1), lipid particle, EC 3.1.1.-, 3.1.1.3
   triglyceride (1-16:0, 2-18:1, 3-16:1) + H2O => H+ + palmitoleate + diglyceride (1-16:0, 2-18:1)  (lipid particle)
   Genes: A0A1G4MIK0_LACFM or A0A1G4MEB2_LACFM or A0A1G4MDV1_LACFM

45. TAG lipase (1-16:0, 2-18:1, 3-18:0), lipid particle, EC 3.1.1.-, 3.1.1.3
   triglyceride (1-16:0, 2-18:1, 3-18:0) + H2O => H+ + stearate + diglyceride (1-16:0, 2-18:1)  (lipid particle)
   Genes: A0A1G4MIK0_LACFM or A0A1G4MEB2_LACFM or A0A1G4MDV1_LACFM

46. TAG lipase (1-16:0, 2-18:1, 3-18:1), lipid particle, EC 3.1.1.-, 3.1.1.3
   triglyceride (1-16:0, 2-18:1, 3-18:1) + H2O => H+ + oleate + diglyceride (1-16:0, 2-18:1)  (lipid particle)
   Genes: A0A1G4MIK0_LACFM or A0A1G4MEB2_LACFM or A0A1G4MDV1_LACFM

47. TAG lipase (1-16:1, 2-18:1, 3-16:0), lipid particle, EC 3.1.1.-, 3.1.1.3
   triglyceride (1-16:1, 2-18:1, 3-16:0) + H2O => H+ + palmitate + diglyceride (1-16:1, 2-18:1)  (lipid particle)
   Genes: A0A1G4MIK0_LACFM or A0A1G4MEB2_LACFM or A0A1G4MDV1_LACFM

48. TAG lipase (1-16:1, 2-18:1, 3-16:1), lipid particle, EC 3.1.1.-, 3.1.1.3
   triglyceride (1-16:1, 2-18:1, 3-16:1) + H2O => H+ + palmitoleate + diglyceride (1-16:1, 2-18:1)  (lipid particle)
   Genes: A0A1G4MIK0_LACFM or A0A1G4MEB2_LACFM or A0A1G4MDV1_LACFM

49. TAG lipase (1-16:1, 2-18:1, 3-18:0), lipid particle, EC 3.1.1.-, 3.1.1.3
   triglyceride (1-16:1, 2-18:1, 3-18:0) + H2O => H+ + stearate + diglyceride (1-16:1, 2-18:1)  (lipid particle)
   Genes: A0A1G4MIK0_LACFM or A0A1G4MEB2_LACFM or A0A1G4MDV1_LACFM

50. TAG lipase (1-16:1, 2-18:1, 3-18:1), lipid particle, EC 3.1.1.-, 3.1.1.3
   triglyceride (1-16:1, 2-18:1, 3-18:1) + H2O => H+ + oleate + diglyceride (1-16:1, 2-18:1)  (lipid particle)
   Genes: A0A1G4MIK0_LACFM or A0A1G4MEB2_LACFM or A0A1G4MDV1_LACFM

51. TAG lipase (1-18:0, 2-18:1, 3-16:0), lipid particle, EC 3.1.1.-, 3.1.1.3
   triglyceride (1-18:0, 2-18:1, 3-16:0) + H2O => H+ + palmitate + diglyceride (1-18:0, 2-18:1)  (lipid particle)
   Genes: A0A1G4MIK0_LACFM or A0A1G4MEB2_LACFM or A0A1G4MDV1_LACFM

52. TAG lipase (1-18:0, 2-18:1, 3-16:1), lipid particle, EC 3.1.1.-, 3.1.1.3
   triglyceride (1-18:0, 2-18:1, 3-16:1) + H2O => H+ + palmitoleate + diglyceride (1-18:0, 2-18:1)  (lipid particle)
   Genes: A0A1G4MIK0_LACFM or A0A1G4MEB2_LACFM or A0A1G4MDV1_LACFM

53. TAG lipase (1-18:0, 2-18:1, 3-18:0), lipid particle, EC 3.1.1.-, 3.1.1.3
   triglyceride (1-18:0, 2-18:1, 3-18:0) + H2O => H+ + stearate + diglyceride (1-18:0, 2-18:1)  (lipid particle)
   Genes: A0A1G4MIK0_LACFM or A0A1G4MEB2_LACFM or A0A1G4MDV1_LACFM

54. TAG lipase (1-18:0, 2-18:1, 3-18:1), lipid particle, EC 3.1.1.-, 3.1.1.3
   triglyceride (1-18:0, 2-18:1, 3-18:1) + H2O => H+ + oleate + diglyceride (1-18:0, 2-18:1)  (lipid particle)
   Genes: A0A1G4MIK0_LACFM or A0A1G4MEB2_LACFM or A0A1G4MDV1_LACFM

55. TAG lipase (1-18:1, 2-18:1, 3-16:0), lipid particle, EC 3.1.1.-, 3.1.1.3
   triglyceride (1-18:1, 2-18:1, 3-16:0) + H2O => H+ + palmitate + diglyceride (1-18:1, 2-18:1)  (lipid particle)
   Genes: A0A1G4MIK0_LACFM or A0A1G4MEB2_LACFM or A0A1G4MDV1_LACFM

56. TAG lipase (1-18:1, 2-18:1, 3-16:1), lipid particle, EC 3.1.1.-, 3.1.1.3
   triglyceride (1-18:1, 2-18:1, 3-16:1) + H2O => H+ + palmitoleate + diglyceride (1-18:1, 2-18:1)  (lipid particle)
   Genes: A0A1G4MIK0_LACFM or A0A1G4MEB2_LACFM or A0A1G4MDV1_LACFM

57. TAG lipase (1-18:1, 2-18:1, 3-18:0), lipid particle, EC 3.1.1.-, 3.1.1.3
   triglyceride (1-18:1, 2-18:1, 3-18:0) + H2O => H+ + stearate + diglyceride (1-18:1, 2-18:1)  (lipid particle)
   Genes: A0A1G4MIK0_LACFM or A0A1G4MEB2_LACFM or A0A1G4MDV1_LACFM

58. TAG lipase (1-18:1, 2-18:1, 3-18:1), lipid particle, EC 3.1.1.-, 3.1.1.3
   triglyceride (1-18:1, 2-18:1, 3-18:1) + H2O => H+ + oleate + diglyceride (1-18:1, 2-18:1)  (lipid particle)
   Genes: A0A1G4MIK0_LACFM or A0A1G4MEB2_LACFM or A0A1G4MDV1_LACFM

59. PC phospholipase A2 (1-16:0, 2-16:1), lipid particle, EC 3.1.1.3
   H2O + phosphatidylcholine (1-16:0, 2-16:1) => H+ + palmitoleate + 1-acylglycerophosphocholine (16:0)  (lipid particle)
   Genes: A0A1G4MEB2_LACFM

60. PC phospholipase A2 (1-16:1, 2-16:1), lipid particle, EC 3.1.1.3
   H2O + phosphatidylcholine (1-16:1, 2-16:1) => H+ + palmitoleate + 1-acylglycerophosphocholine (16:1)  (lipid particle)
   Genes: A0A1G4MEB2_LACFM

61. PC phospholipase A2 (1-18:0, 2-16:1), lipid particle, EC 3.1.1.3
   H2O + phosphatidylcholine (1-18:0, 2-16:1) => H+ + palmitoleate + 1-acylglycerophosphocholine (18:0)  (lipid particle)
   Genes: A0A1G4MEB2_LACFM

62. PC phospholipase A2 (1-18:1, 2-16:1), lipid particle, EC 3.1.1.3
   H2O + phosphatidylcholine (1-18:1, 2-16:1) => H+ + palmitoleate + 1-acylglycerophosphocholine (18:1)  (lipid particle)
   Genes: A0A1G4MEB2_LACFM

63. PC phospholipase A2 (1-16:0, 2-18:1), lipid particle, EC 3.1.1.3
   H2O + phosphatidylcholine (1-16:0, 2-18:1) => H+ + oleate + 1-acylglycerophosphocholine (16:0)  (lipid particle)
   Genes: A0A1G4MEB2_LACFM

64. PC phospholipase A2 (1-16:1, 2-18:1), lipid particle, EC 3.1.1.3
   H2O + phosphatidylcholine (1-16:1, 2-18:1) => H+ + oleate + 1-acylglycerophosphocholine (16:1)  (lipid particle)
   Genes: A0A1G4MEB2_LACFM

65. PC phospholipase A2 (1-18:0, 2-18:1), lipid particle, EC 3.1.1.3
   H2O + phosphatidylcholine (1-18:0, 2-18:1) => H+ + oleate + 1-acylglycerophosphocholine (18:0)  (lipid particle)
   Genes: A0A1G4MEB2_LACFM

66. PC phospholipase A2 (1-18:1, 2-18:1), lipid particle, EC 3.1.1.3
   H2O + phosphatidylcholine (1-18:1, 2-18:1) => H+ + oleate + 1-acylglycerophosphocholine (18:1)  (lipid particle)
   Genes: A0A1G4MEB2_LACFM

67. PE phospholipase A2 (1-16:0, 2-16:1), lipid particle, EC 3.1.1.3
   H2O + phosphatidylethanolamine (1-16:0, 2-16:1) => H+ + palmitoleate + 1-acylglycerophosphoethanolamine (16:0)  (lipid particle)
   Genes: A0A1G4MEB2_LACFM

68. PE phospholipase A2 (1-16:1, 2-16:1), lipid particle, EC 3.1.1.3
   H2O + phosphatidylethanolamine (1-16:1, 2-16:1) => H+ + palmitoleate + 1-acylglycerophosphoethanolamine (16:1)  (lipid particle)
   Genes: A0A1G4MEB2_LACFM

69. PE phospholipase A2 (1-18:0, 2-16:1), lipid particle, EC 3.1.1.3
   H2O + phosphatidylethanolamine (1-18:0, 2-16:1) => H+ + palmitoleate + 1-acylglycerophosphoethanolamine (18:0)  (lipid particle)
   Genes: A0A1G4MEB2_LACFM

70. PE phospholipase A2 (1-18:1, 2-16:1), lipid particle, EC 3.1.1.3
   H2O + phosphatidylethanolamine (1-18:1, 2-16:1) => H+ + palmitoleate + 1-acylglycerophosphoethanolamine (18:1)  (lipid particle)
   Genes: A0A1G4MEB2_LACFM

71. PE phospholipase A2 (1-16:0, 2-18:1), lipid particle, EC 3.1.1.3
   H2O + phosphatidylethanolamine (1-16:0, 2-18:1) => H+ + oleate + 1-acylglycerophosphoethanolamine (16:0)  (lipid particle)
   Genes: A0A1G4MEB2_LACFM

72. PE phospholipase A2 (1-16:1, 2-18:1), lipid particle, EC 3.1.1.3
   H2O + phosphatidylethanolamine (1-16:1, 2-18:1) => H+ + oleate + 1-acylglycerophosphoethanolamine (16:1)  (lipid particle)
   Genes: A0A1G4MEB2_LACFM

73. PE phospholipase A2 (1-18:0, 2-18:1), lipid particle, EC 3.1.1.3
   H2O + phosphatidylethanolamine (1-18:0, 2-18:1) => H+ + oleate + 1-acylglycerophosphoethanolamine (18:0)  (lipid particle)
   Genes: A0A1G4MEB2_LACFM

74. PE phospholipase A2 (1-18:1, 2-18:1), lipid particle, EC 3.1.1.3
   H2O + phosphatidylethanolamine (1-18:1, 2-18:1) => H+ + oleate + 1-acylglycerophosphoethanolamine (18:1)  (lipid particle)
   Genes: A0A1G4MEB2_LACFM

75. lanosterol synthase (No1)
   (S)-2,3-epoxysqualene + 7.6947e-07 prot_A0A1G4M6U7 => lanosterol  (cytoplasm)
   Genes: A0A1G4M6U7_LACFM

76. cytochrome P450 lanosterol 14-alpha-demethylase (NADP) (No1)
   2 H+ + lanosterol + 3 NADPH + 3 oxygen + 8.1699e-05 prot_A0A1G4M6V9 + 8.1699e-05 prot_A0A1G4MFR3 => 4,4-dimethyl-5alpha-cholesta-8,14,24-trien-3beta-ol + formate + 4 H2O + 3 NADP(+)  (cytoplasm)
   Genes: A0A1G4MFR3_LACFM and A0A1G4M6V9_LACFM

77. C-14 sterol reductase, EC 1.3.1.70
   4,4-dimethyl-5alpha-cholesta-8,14,24-trien-3beta-ol + H+ + NADPH => 14-demethyllanosterol + NADP(+)  (cytoplasm)
   Genes: A0A1G4MCI9_LACFM

78. C-4 sterol methyl oxidase (4,4-dimethylzymosterol), EC 1.14.13.72
   14-demethyllanosterol + 3 H+ + 3 NADPH + 3 oxygen => 4beta-methylzymosterol-4alpha-carboxylic acid + 4 H2O + 3 NADP(+)  (cytoplasm)
   Genes: A0A1G4MD21_LACFM

79. C-3 sterol dehydrogenase (4-methylzymosterol), EC 1.1.1.170
   4beta-methylzymosterol-4alpha-carboxylic acid + NAD => 3-dehydro-4-methylzymosterol + CO2 + H+ + NADH  (cytoplasm)
   Genes: A0A1G4MB12_LACFM

80. S-adenosyl-methionine delta-24-sterol-c-methyltransferase (No1)
   S-adenosyl-L-methionine + zymosterol + 0.025253 prot_A0A1G4MG67 => fecosterol + H+ + S-adenosyl-L-homocysteine  (cytoplasm)
   Genes: A0A1G4MG67_LACFM

81. C-8 sterol isomerase, EC 5.-.-.-
   fecosterol => episterol  (cytoplasm)
   Genes: A0A1G4M953_LACFM

82. C-5 sterol desaturase, EC 1.14.19.20
   episterol + H+ + NADPH + oxygen => ergosta-5,7,24(28)-trien-3beta-ol + 2 H2O + NADP(+)  (cytoplasm)
   Genes: A0A1G4M8A1_LACFM

83. C-22 sterol desaturase (NADP), EC 1.14.19.41
   ergosta-5,7,24(28)-trien-3beta-ol + H+ + NADPH + oxygen => ergosta-5,7,22,24(28)-tetraen-3beta-ol + 2 H2O + NADP(+)  (cytoplasm)
   Genes: A0A1G4MKY8_LACFM

84. 1-acyl-sn-glycerol-3-phosphate acyltransferase (1-16:0, 2-18:1), lipid particle (arm)
   oleoyl-CoA + 1-acyl-sn-glycerol 3-phosphate (16:0) => pmet_r_2340  (lipid particle)
   Genes: A0A1G4MD39_LACFM or A0A1G4MEB2_LACFM

85. 1-acyl-sn-glycerol-3-phosphate acyltransferase (1-16:0, 2-18:1), lipid particle (No1)
   0.0037037 prot_A0A1G4MD39 [cytoplasm] + pmet_r_2340 [lipid particle] => CoA [lipid particle] + phosphatidate (1-16:0, 2-18:1) [lipid particle]
   Genes: A0A1G4MD39_LACFM

86. 1-acyl-sn-glycerol-3-phosphate acyltransferase (1-16:0, 2-18:1), lipid particle (No2)
   pmet_r_2340 [lipid particle] + 0.0037037 prot_A0A1G4MEB2 [cytoplasm] => CoA [lipid particle] + phosphatidate (1-16:0, 2-18:1) [lipid particle]
   Genes: A0A1G4MEB2_LACFM

87. 1-acyl-sn-glycerol-3-phosphate acyltransferase (1-16:1, 2-18:1), lipid particle (arm)
   oleoyl-CoA + 1-acyl-sn-glycerol 3-phosphate (16:1) => pmet_r_2341  (lipid particle)
   Genes: A0A1G4MD39_LACFM or A0A1G4MEB2_LACFM

88. 1-acyl-sn-glycerol-3-phosphate acyltransferase (1-16:1, 2-18:1), lipid particle (No1)
   0.0037037 prot_A0A1G4MD39 [cytoplasm] + pmet_r_2341 [lipid particle] => CoA [lipid particle] + phosphatidate (1-16:1, 2-18:1) [lipid particle]
   Genes: A0A1G4MD39_LACFM

89. 1-acyl-sn-glycerol-3-phosphate acyltransferase (1-16:1, 2-18:1), lipid particle (No2)
   0.0037037 prot_A0A1G4MEB2 [cytoplasm] + pmet_r_2341 [lipid particle] => CoA [lipid particle] + phosphatidate (1-16:1, 2-18:1) [lipid particle]
   Genes: A0A1G4MEB2_LACFM

90. 1-acyl-sn-glycerol-3-phosphate acyltransferase (1-18:0, 2-18:1), lipid particle (arm)
   oleoyl-CoA + 1-acyl-sn-glycerol 3-phosphate (18:0) => pmet_r_2342  (lipid particle)
   Genes: A0A1G4MD39_LACFM or A0A1G4MEB2_LACFM

91. 1-acyl-sn-glycerol-3-phosphate acyltransferase (1-18:0, 2-18:1), lipid particle (No1)
   0.0037037 prot_A0A1G4MD39 [cytoplasm] + pmet_r_2342 [lipid particle] => CoA [lipid particle] + phosphatidate (1-18:0, 2-18:1) [lipid particle]
   Genes: A0A1G4MD39_LACFM

92. 1-acyl-sn-glycerol-3-phosphate acyltransferase (1-18:0, 2-18:1), lipid particle (No2)
   0.0037037 prot_A0A1G4MEB2 [cytoplasm] + pmet_r_2342 [lipid particle] => CoA [lipid particle] + phosphatidate (1-18:0, 2-18:1) [lipid particle]
   Genes: A0A1G4MEB2_LACFM

93. 1-acyl-sn-glycerol-3-phosphate acyltransferase (1-18:1, 2-18:1), lipid particle (arm)
   oleoyl-CoA + 1-acyl-sn-glycerol 3-phosphate (18:1) => pmet_r_2343  (lipid particle)
   Genes: A0A1G4MD39_LACFM or A0A1G4MEB2_LACFM

94. 1-acyl-sn-glycerol-3-phosphate acyltransferase (1-18:1, 2-18:1), lipid particle (No1)
   0.0037037 prot_A0A1G4MD39 [cytoplasm] + pmet_r_2343 [lipid particle] => CoA [lipid particle] + phosphatidate (1-18:1, 2-18:1) [lipid particle]
   Genes: A0A1G4MD39_LACFM

95. 1-acyl-sn-glycerol-3-phosphate acyltransferase (1-18:1, 2-18:1), lipid particle (No2)
   0.0037037 prot_A0A1G4MEB2 [cytoplasm] + pmet_r_2343 [lipid particle] => CoA [lipid particle] + phosphatidate (1-18:1, 2-18:1) [lipid particle]
   Genes: A0A1G4MEB2_LACFM

96. acyl-CoA:sterol acyltransferase (oleoyl-CoA:episterol), ER membrane, EC 2.3.1.26
   oleoyl-CoA + episterol => CoA + episteryl oleate  (endoplasmic reticulum membrane)
   Genes: A0A1G4M8Z6_LACFM

97. acyl-CoA:sterol acyltransferase (oleoyl-CoA:episterol), ER membrane (reversible), EC 2.3.1.26
   CoA + episteryl oleate => oleoyl-CoA + episterol  (endoplasmic reticulum membrane)
   Genes: A0A1G4M8Z6_LACFM

98. acyl-CoA:sterol acyltransferase (oleoyl-CoA:ergosterol), ER membrane, EC 2.3.1.26
   oleoyl-CoA + ergosterol => CoA + ergosteryl oleate  (endoplasmic reticulum membrane)
   Genes: A0A1G4M8Z6_LACFM

99. acyl-CoA:sterol acyltransferase (oleoyl-CoA:ergosterol), ER membrane (reversible), EC 2.3.1.26
   CoA + ergosteryl oleate => oleoyl-CoA + ergosterol  (endoplasmic reticulum membrane)
   Genes: A0A1G4M8Z6_LACFM

100. acyl-CoA:sterol acyltransferase (oleoyl-CoA:fecosterol), ER membrane, EC 2.3.1.26
   oleoyl-CoA + fecosterol => CoA + fecosteryl oleate  (endoplasmic reticulum membrane)
   Genes: A0A1G4M8Z6_LACFM

101. acyl-CoA:sterol acyltransferase (oleoyl-CoA:fecosterol), ER membrane (reversible), EC 2.3.1.26
   CoA + fecosteryl oleate => oleoyl-CoA + fecosterol  (endoplasmic reticulum membrane)
   Genes: A0A1G4M8Z6_LACFM

102. acyl-CoA:sterol acyltransferase (oleoyl-CoA:lanosterol), ER membrane, EC 2.3.1.26
   oleoyl-CoA + lanosterol => CoA + lanosteryl oleate  (endoplasmic reticulum membrane)
   Genes: A0A1G4M8Z6_LACFM

103. acyl-CoA:sterol acyltransferase (oleoyl-CoA:lanosterol), ER membrane (reversible), EC 2.3.1.26
   CoA + lanosteryl oleate => oleoyl-CoA + lanosterol  (endoplasmic reticulum membrane)
   Genes: A0A1G4M8Z6_LACFM

104. acyl-CoA:sterol acyltransferase (oleoyl-CoA:zymosterol), ER membrane, EC 2.3.1.26
   oleoyl-CoA + zymosterol => CoA + zymosteryl oleate  (endoplasmic reticulum membrane)
   Genes: A0A1G4M8Z6_LACFM

105. acyl-CoA:sterol acyltransferase (oleoyl-CoA:zymosterol), ER membrane (reversible), EC 2.3.1.26
   CoA + zymosteryl oleate => oleoyl-CoA + zymosterol  (endoplasmic reticulum membrane)
   Genes: A0A1G4M8Z6_LACFM

106. diacylglycerol acyltransferase (1-16:0, 2-16:1, 3-18:1), ER membrane, EC 2.3.1.20, 2.3.1.22, 2.3.1.26
   oleoyl-CoA + diglyceride (1-16:0, 2-16:1) => CoA + triglyceride (1-16:0, 2-16:1, 3-18:1)  (endoplasmic reticulum membrane)
   Genes: A0A1G4M8Z6_LACFM

107. diacylglycerol acyltransferase (1-16:0, 2-18:1, 3-18:1), ER membrane, EC 2.3.1.20, 2.3.1.22, 2.3.1.26
   oleoyl-CoA + diglyceride (1-16:0, 2-18:1) => CoA + triglyceride (1-16:0, 2-18:1, 3-18:1)  (endoplasmic reticulum membrane)
   Genes: A0A1G4M8Z6_LACFM

108. diacylglycerol acyltransferase (1-16:1, 2-16:1, 3-18:1), ER membrane, EC 2.3.1.20, 2.3.1.22, 2.3.1.26
   oleoyl-CoA + diglyceride (1-16:1, 2-16:1) => CoA + triglyceride (1-16:1, 2-16:1, 3-18:1)  (endoplasmic reticulum membrane)
   Genes: A0A1G4M8Z6_LACFM

109. diacylglycerol acyltransferase (1-16:1, 2-18:1, 3-18:1), ER membrane, EC 2.3.1.20, 2.3.1.22, 2.3.1.26
   oleoyl-CoA + diglyceride (1-16:1, 2-18:1) => CoA + triglyceride (1-16:1, 2-18:1, 3-18:1)  (endoplasmic reticulum membrane)
   Genes: A0A1G4M8Z6_LACFM

110. diacylglycerol acyltransferase (1-18:0, 2-16:1, 3-18:1), ER membrane, EC 2.3.1.20, 2.3.1.22, 2.3.1.26
   oleoyl-CoA + diglyceride (1-18:0, 2-16:1) => CoA + triglyceride (1-18:0, 2-16:1, 3-18:1)  (endoplasmic reticulum membrane)
   Genes: A0A1G4M8Z6_LACFM

111. diacylglycerol acyltransferase (1-18:0, 2-18:1, 3-18:1), ER membrane, EC 2.3.1.20, 2.3.1.22, 2.3.1.26
   oleoyl-CoA + diglyceride (1-18:0, 2-18:1) => CoA + triglyceride (1-18:0, 2-18:1, 3-18:1)  (endoplasmic reticulum membrane)
   Genes: A0A1G4M8Z6_LACFM

112. diacylglycerol acyltransferase (1-18:1, 2-16:1, 3-18:1), ER membrane, EC 2.3.1.20, 2.3.1.22, 2.3.1.26
   oleoyl-CoA + diglyceride (1-18:1, 2-16:1) => CoA + triglyceride (1-18:1, 2-16:1, 3-18:1)  (endoplasmic reticulum membrane)
   Genes: A0A1G4M8Z6_LACFM

113. diacylglycerol acyltransferase (1-18:1, 2-18:1, 3-18:1), ER membrane, EC 2.3.1.20, 2.3.1.22, 2.3.1.26
   oleoyl-CoA + diglyceride (1-18:1, 2-18:1) => CoA + triglyceride (1-18:1, 2-18:1, 3-18:1)  (endoplasmic reticulum membrane)
   Genes: A0A1G4M8Z6_LACFM

114. acyl-CoA:sterol acyltransferase (palmitoleoyl-CoA:zymosterol), ER membrane, EC 2.3.1.26
   palmitoleoyl-CoA(4-) + zymosterol => CoA + zymosteryl palmitoleate  (endoplasmic reticulum membrane)
   Genes: A0A1G4M8Z6_LACFM

115. acyl-CoA:sterol acyltransferase (palmitoleoyl-CoA:zymosterol), ER membrane (reversible), EC 2.3.1.26
   CoA + zymosteryl palmitoleate => palmitoleoyl-CoA(4-) + zymosterol  (endoplasmic reticulum membrane)
   Genes: A0A1G4M8Z6_LACFM

116. acyl-CoA:sterol acyltransferase (palmitoleoyl-CoA:episterol), ER membrane, EC 2.3.1.26
   palmitoleoyl-CoA(4-) + episterol => CoA + episteryl palmitoleate  (endoplasmic reticulum membrane)
   Genes: A0A1G4M8Z6_LACFM

117. acyl-CoA:sterol acyltransferase (palmitoleoyl-CoA:episterol), ER membrane (reversible), EC 2.3.1.26
   CoA + episteryl palmitoleate => palmitoleoyl-CoA(4-) + episterol  (endoplasmic reticulum membrane)
   Genes: A0A1G4M8Z6_LACFM

118. acyl-CoA:sterol acyltransferase (palmitoleoyl-CoA:ergosterol), ER membrane, EC 2.3.1.26
   palmitoleoyl-CoA(4-) + ergosterol => CoA + ergosteryl palmitoleate  (endoplasmic reticulum membrane)
   Genes: A0A1G4M8Z6_LACFM

119. acyl-CoA:sterol acyltransferase (palmitoleoyl-CoA:ergosterol), ER membrane (reversible), EC 2.3.1.26
   CoA + ergosteryl palmitoleate => palmitoleoyl-CoA(4-) + ergosterol  (endoplasmic reticulum membrane)
   Genes: A0A1G4M8Z6_LACFM

120. acyl-CoA:sterol acyltransferase (palmitoleoyl-CoA:fecosterol), ER membrane, EC 2.3.1.26
   palmitoleoyl-CoA(4-) + fecosterol => CoA + fecosteryl palmitoleate  (endoplasmic reticulum membrane)
   Genes: A0A1G4M8Z6_LACFM

121. acyl-CoA:sterol acyltransferase (palmitoleoyl-CoA:fecosterol), ER membrane (reversible), EC 2.3.1.26
   CoA + fecosteryl palmitoleate => palmitoleoyl-CoA(4-) + fecosterol  (endoplasmic reticulum membrane)
   Genes: A0A1G4M8Z6_LACFM

122. acyl-CoA:sterol acyltransferase (palmitoleoyl-CoA:lanosterol), ER membrane, EC 2.3.1.26
   palmitoleoyl-CoA(4-) + lanosterol => CoA + lanosteryl palmitoleate  (endoplasmic reticulum membrane)
   Genes: A0A1G4M8Z6_LACFM

123. acyl-CoA:sterol acyltransferase (palmitoleoyl-CoA:lanosterol), ER membrane (reversible), EC 2.3.1.26
   CoA + lanosteryl palmitoleate => palmitoleoyl-CoA(4-) + lanosterol  (endoplasmic reticulum membrane)
   Genes: A0A1G4M8Z6_LACFM

124. diacylglycerol acyltransferase (1-16:0, 2-16:1, 3-16:1), ER membrane, EC 2.3.1.20, 2.3.1.22, 2.3.1.26
   palmitoleoyl-CoA(4-) + diglyceride (1-16:0, 2-16:1) => CoA + triglyceride (1-16:0, 2-16:1, 3-16:1)  (endoplasmic reticulum membrane)
   Genes: A0A1G4M8Z6_LACFM

125. diacylglycerol acyltransferase (1-16:0, 2-18:1, 3-16:1), ER membrane, EC 2.3.1.20, 2.3.1.22, 2.3.1.26
   palmitoleoyl-CoA(4-) + diglyceride (1-16:0, 2-18:1) => CoA + triglyceride (1-16:0, 2-18:1, 3-16:1)  (endoplasmic reticulum membrane)
   Genes: A0A1G4M8Z6_LACFM

126. diacylglycerol acyltransferase (1-16:1, 2-16:1, 3-16:1), ER membrane, EC 2.3.1.20, 2.3.1.22, 2.3.1.26
   palmitoleoyl-CoA(4-) + diglyceride (1-16:1, 2-16:1) => CoA + triglyceride (1-16:1, 2-16:1, 3-16:1)  (endoplasmic reticulum membrane)
   Genes: A0A1G4M8Z6_LACFM

127. diacylglycerol acyltransferase (1-16:1, 2-18:1, 3-16:1), ER membrane, EC 2.3.1.20, 2.3.1.22, 2.3.1.26
   palmitoleoyl-CoA(4-) + diglyceride (1-16:1, 2-18:1) => CoA + triglyceride (1-16:1, 2-18:1, 3-16:1)  (endoplasmic reticulum membrane)
   Genes: A0A1G4M8Z6_LACFM

128. diacylglycerol acyltransferase (1-18:0, 2-16:1, 3-16:1), ER membrane, EC 2.3.1.20, 2.3.1.22, 2.3.1.26
   palmitoleoyl-CoA(4-) + diglyceride (1-18:0, 2-16:1) => CoA + triglyceride (1-18:0, 2-16:1, 3-16:1)  (endoplasmic reticulum membrane)
   Genes: A0A1G4M8Z6_LACFM

129. diacylglycerol acyltransferase (1-18:0, 2-18:1, 3-16:1), ER membrane, EC 2.3.1.20, 2.3.1.22, 2.3.1.26
   palmitoleoyl-CoA(4-) + diglyceride (1-18:0, 2-18:1) => CoA + triglyceride (1-18:0, 2-18:1, 3-16:1)  (endoplasmic reticulum membrane)
   Genes: A0A1G4M8Z6_LACFM

130. diacylglycerol acyltransferase (1-18:1, 2-16:1, 3-16:1), ER membrane, EC 2.3.1.20, 2.3.1.22, 2.3.1.26
   palmitoleoyl-CoA(4-) + diglyceride (1-18:1, 2-16:1) => CoA + triglyceride (1-18:1, 2-16:1, 3-16:1)  (endoplasmic reticulum membrane)
   Genes: A0A1G4M8Z6_LACFM

131. diacylglycerol acyltransferase (1-18:1, 2-18:1, 3-16:1), ER membrane, EC 2.3.1.20, 2.3.1.22, 2.3.1.26
   palmitoleoyl-CoA(4-) + diglyceride (1-18:1, 2-18:1) => CoA + triglyceride (1-18:1, 2-18:1, 3-16:1)  (endoplasmic reticulum membrane)
   Genes: A0A1G4M8Z6_LACFM

Genes: A0A1G4M8Z6_LACFM, A0A1G4MCI9_LACFM, A0A1G4MKY8_LACFM, A0A1G4MB12_LACFM, A0A1G4MD21_LACFM, A0A1G4M8A1_LACFM, A0A1G4M953_LACFM, A0A1G4MB90_LACFM, A0A1G4M7C7_LACFM, A0A1G4MH81_LACFM, A0A1G4M9E3_LACFM, A0A1G4MA46_LACFM, A0A1G4MIK0_LACFM, A0A1G4MEB2_LACFM, A0A1G4MDV1_LACFM, A0A1G4M917_LACFM, A0A1G4MFR3_LACFM, A0A1G4M6V9_LACFM, A0A1G4M6U7_LACFM, A0A1G4MG67_LACFM, A0A1G4MD39_LACFM